XMP biosynthesis via salvage pathway in Devosia geojensis

Class: Purine metabolism. Proteins placed by automatic annotation (unreviewed entries).

Sub-pathway: XMP from xanthine
Step 1 of 1: xanthine phosphoribosyltransferase (EC 2.4.2.22); hypoxanthine phosphoribosyltransferase (EC 2.4.2.8). Genes: gpt (VE25_00700, A0A0F5FXP0)
  XMP + diphosphate = xanthine + 5-phospho-alpha-D-ribose 1-diphosphate [RHEA:10800]
  IMP + diphosphate = hypoxanthine + 5-phospho-alpha-D-ribose 1-diphosphate [RHEA:17973]
  GMP + diphosphate = guanine + 5-phospho-alpha-D-ribose 1-diphosphate [RHEA:25424]
